# Coenzyme metabolism > NAD/NADP biosynthesis > Preiss-Handler salvage pathway

Organism: Chondrus crispus
Source: MapMan bin assignment (Mercator4 X4, Ensembl Plants 39)

Coenzyme metabolism > NAD/NADP biosynthesis > Preiss-Handler salvage pathway > nicotinate phosphoribosyltransferase (1):
- CHC_T00004416001 (hypothetical protein)

Identifier: 7.9.2
Parent bin: Coenzyme metabolism > NAD/NADP biosynthesis
Child terms with annotated genes: Coenzyme metabolism > NAD/NADP biosynthesis > Preiss-Handler salvage pathway > nicotinate phosphoribosyltransferase (1)
